Chorismate biosynthesis in Sphingomonas zeae

Class: Metabolic intermediate biosynthesis. Proteins placed by automatic annotation (unreviewed entries).

Sub-pathway: chorismate from D-erythrose 4-phosphate and phosphoenolpyruvate
Step 2 of 7: 3-dehydroquinate synthase (EC 4.2.3.4). Genes: aroB (HP438_10885, A0A7Y6EHF8)
  7-phospho-2-dehydro-3-deoxy-D-arabino-heptonate = 3-dehydroquinate + phosphate [RHEA:21968]
Step 3 of 7: 3-dehydroquinate dehydratase (EC 4.2.1.10). Genes: aroQ (HP438_02980, A0A7Y6B1Y9)
  3-dehydroquinate = 3-dehydroshikimate + H2O [RHEA:21096]
Step 4 of 7: shikimate dehydrogenase (NADP(+)) (EC 1.1.1.25). Genes: aroE (HP438_05735, A0A7Y6B3A2)
  shikimate + NADP(+) = 3-dehydroshikimate + NADPH + H(+) [RHEA:17737]
Step 5 of 7: shikimate kinase (EC 2.7.1.71). Genes: aroK (HP438_10890, A0A7Y6EHL8)
  shikimate + ATP = 3-phosphoshikimate + ADP + H(+) [RHEA:13121]
Step 6 of 7: 3-phosphoshikimate 1-carboxyvinyltransferase (EC 2.5.1.19). Genes: aroA (HP438_02845, A0A7Y6B1V9)
  3-phosphoshikimate + phosphoenolpyruvate = 5-O-(1-carboxyvinyl)-3-phosphoshikimate + phosphate [RHEA:21256]
Step 7 of 7: chorismate synthase (EC 4.2.3.5). Genes: aroC (HP438_09145, A0A7Y6EGR8)
  5-O-(1-carboxyvinyl)-3-phosphoshikimate = chorismate + phosphate [RHEA:21020]
